Pathway: Biosynthesis of unsaturated fatty acids - Rhodoluna sp. KAS3
KEGG pathway rhok01040
Organism: Rhodoluna sp. KAS3 (Prokaryotes > Bacteria > Actinomycetota > Rhodoluna)
The steps and any description are KEGG's general ones. This genome's genes are matched to them by orthology.
Only part of this genome's gene assignments is listed here.
Class: Metabolism > Lipid metabolism

Reactions
Palmitoyl-CoA => Hexadecanoic acid. Palmitoyl-CoA + H2O <=> CoA + Hexadecanoic acid (R01274, EC 3.1.2.20). Catalysed by acyl-CoA thioesterase II: tesB (RKAS3_07840).
